MapMan bin: Protein translocation > nucleus > nucleocytoplasmic transport > nuclear pore complex (NPC) > transmembrane ring > nucleoporin (NDC1)
Species: Sorghum bicolor
Database: MapMan bin assignment (PLAZA 5.0)
Identifier: 23.5.1.1.4.2
Parent bin: Protein translocation > nucleus > nucleocytoplasmic transport > nuclear pore complex (NPC) > transmembrane ring

Genes assigned to this bin (1):
- LOC8076023 (uncharacterized LOC8076023)
